Organism: Quadrisphaera setariae. Proteins placed by automatic annotation (unreviewed entries).

Member: phosphoenolpyruvate carboxykinase (GTP) (EC 4.1.1.32). Genes: pckG (FMM08_06760, A0A5C8ZGH2)
  oxaloacetate + GTP = phosphoenolpyruvate + GDP + CO2 [RHEA:10388]
Member: fructose-bisphosphatase (EC 3.1.3.11). Genes: glpX (FMM08_20625, A0A5C8Z298)
  beta-D-fructose 1,6-bisphosphate + H2O = beta-D-fructose 6-phosphate + phosphate [RHEA:11064]
Member: pyruvate, water dikinase (EC 2.7.9.2). Genes: ppsA (FMM08_22050, A0A5C8Z0F4)
  pyruvate + ATP + H2O = phosphoenolpyruvate + AMP + phosphate + 2 H(+) [RHEA:11364]
Member: glucose-6-phosphate isomerase (EC 5.3.1.9). Genes: pgi (FMM08_04630, A0A5C8ZI31)
  alpha-D-glucose 6-phosphate = beta-D-fructose 6-phosphate [RHEA:11816]
Member: triose-phosphate isomerase (EC 5.3.1.1). Genes: FMM08_13205 (A0A5C8ZEZ8), tpiA (FMM08_04615, A0A5C8ZJ95), FMM08_05610 (A0A5C8ZJY4)
  D-glyceraldehyde 3-phosphate = dihydroxyacetone phosphate [RHEA:18585]

Pathway: gluconeogenesis (carbohydrate biosynthesis) in Quadrisphaera setariae.
